A KEGG organism pathway
Organism: Rickettsia conorii (Prokaryotes > Bacteria > Alphaproteobacteria > Rickettsia)
Genes are placed on KEGG's reference pathway by orthology. The organism may not use every step.

Reactions:
UDP-glucose => UDP-glucuronate. UDP-glucose + H2O + 2 NAD+ <=> UDP-glucuronate + 2 NADH + 2 H+ (R00286, EC 1.1.1.22). Catalysed by UDPglucose 6-dehydrogenase: udg (RC1212).
dTDP-4-dehydro-beta-L-rhamnose => dTDP-L-rhamnose. dTDP-L-rhamnose + NADP+ <=> dTDP-4-dehydro-beta-L-rhamnose + NADPH + H+ (R02777, EC 1.1.1.133). Catalysed by dTDP-4-dehydrorhamnose reductase: RC0456.
UDP-2-acetamido-2,6-dideoxy-beta-L-talose <=> UDP-N-acetyl-beta-L-fucosamine (R10676, EC 5.1.3.28). Catalysed by UDP-N-acetyl-L-fucosamine synthase: rffE (RC0458).
UDP-N-acetyl-alpha-D-glucosamine <=> UDP-N-acetyl-D-mannosamine (R00420, EC 5.1.3.14). Catalysed by UDP-N-acetylglucosamine 2-epimerase (non-hydrolysing): rffE.
D-Mannose 1-phosphate <=> GDP-mannose. GTP + D-Mannose 1-phosphate <=> Diphosphate + GDP-mannose (R00885, EC 2.7.7.13). Catalysed by mannose-1-phosphate guanylyltransferase: RC1039, RC1040.

Other genes on the map:
capD (RC0457): capD protein [K17716; EC 5.1.3.2]
exoC (RC0657): phosphomannomutase [K01840; EC 5.4.2.8]

The pathway described above: O-Antigen nucleotide sugar biosynthesis - Rickettsia conorii
KEGG pathway rco00541
Class: Metabolism > Glycan biosynthesis and metabolism
